# Amino acid metabolism > degradation > lysine > D-2-hydroxyglutarate synthase

Organism: Trochodendron aralioides
Source: MapMan bin assignment (PLAZA 5.0)

Genes assigned to this bin (1):
- TAR374G0431

Identifier: 4.2.4.3
Parent bin: Amino acid metabolism > degradation > lysine
